Selenocysteinyl-tRNA(Sec) biosynthesis in Legionella maceachernii

Class: Aminoacyl-tRNA biosynthesis. Proteins placed by automatic annotation (unreviewed entries).

Sub-pathway: L-seryl-tRNA(Sec) from L-serine and tRNA(Sec)
Step 1 of 1: serine--tRNA ligase (EC 6.1.1.11). Genes: serS (Lmac_2884, A0A0W0VV69)
  tRNA(Ser) + L-serine + ATP = L-seryl-tRNA(Ser) + AMP + diphosphate + H(+) [RHEA:12292]
  tRNA(Sec) + L-serine + ATP = L-seryl-tRNA(Sec) + AMP + diphosphate + H(+) [RHEA:42580]
